# RNA processing > RNA modification > thiolation > CTU1-URM1 pathway > CTU1-CTU2 tRNA thiouridylase complex > CTU1 component

Organism: Chondrus crispus
Source: MapMan bin assignment (Mercator4 X4, Ensembl Plants 39)

Genes assigned to this bin (1):
- CHC_T00008545001 (Cytoplasmic tRNA 2-thiolation protein 1)

Identifier: 16.7.4.1.4.1
Parent bin: RNA processing > RNA modification > thiolation > CTU1-URM1 pathway > CTU1-CTU2 tRNA thiouridylase complex
